Fructose and mannose metabolism - Erythrobacter neustonensis
KEGG pathway pns00051
Organism: Erythrobacter neustonensis (Prokaryotes > Bacteria > Alphaproteobacteria > Erythrobacter)
Derived from the reference map by orthology, which does not show that the pathway is active here.
Class: Metabolism > Carbohydrate metabolism

[GDP-Man biosynthesis, Fru-6P => GDP-Man (module M01000, complete in this genome)]
Step 1: D-Fructose 6-phosphate <=> D-Mannose 6-phosphate. D-Mannose 6-phosphate <=> D-Fructose 6-phosphate (R00772, EC 5.3.1.8). Catalysed by mannose-6-phosphate isomerase: A9D12_02750.
Step 2: D-Mannose 6-phosphate <=> D-Mannose 1-phosphate (R01818, EC 5.4.2.8). Catalysed by phosphomannomutase: A9D12_03255.
Step 3: D-Mannose 1-phosphate => GDP-mannose. GTP + D-Mannose 1-phosphate <=> Diphosphate + GDP-mannose (R00885, EC 2.7.7.13). Catalysed by mannose-1-phosphate guanylyltransferase: A9D12_02745.

[Further reactions]
- D-Fructose => D-Fructose 6-phosphate. ATP + D-Fructose <=> ADP + D-Fructose 6-phosphate (R00760, EC 2.7.1.4). Catalysed by fructokinase: A9D12_08375.
- D-Fructose 1,6-bisphosphate => D-Fructose 6-phosphate. D-Fructose 1,6-bisphosphate + H2O <=> D-Fructose 6-phosphate + Orthophosphate (R00762, EC 3.1.3.11). Catalysed by fructose-1,6-bisphosphatase II / sedoheptulose-1,7-bisphosphatase: A9D12_03190.
- D-Fructose 1,6-bisphosphate <=> D-Glyceraldehyde 3-phosphate. D-Fructose 1,6-bisphosphate <=> Glycerone phosphate + D-Glyceraldehyde 3-phosphate (R01068, EC 4.1.2.13). Catalysed by fructose-bisphosphate aldolase, class I: A9D12_11445.
- D-Glyceraldehyde 3-phosphate <=> Glycerone phosphate (R01015, EC 5.3.1.1). Catalysed by triosephosphate isomerase (TIM): A9D12_12495.
- D-Fructose 1-phosphate <=> Glycerone phosphate + D-Glyceraldehyde (R02568, EC 4.1.2.13). Catalysed by fructose-bisphosphate aldolase, class I: A9D12_11445.
- D-Mannose => D-Mannose 6-phosphate. Protein N(pi)-phospho-L-histidine + D-Mannose <=> Protein histidine + D-Mannose 6-phosphate (R02630, EC 2.7.1.191). Catalysed by mannose PTS system EIIA component: A9D12_09280.
- L-Rhamnose <=> L-Rhamnulose (R02437, EC 5.3.1.14). Catalysed by L-rhamnose isomerase / sugar isomerase: A9D12_14085.
- D-Allose 6-phosphate <=> D-Allulose 6-phosphate (R09030, EC 5.3.1.6). Catalysed by ribose 5-phosphate isomerase B: A9D12_11800.

[Other genes on the map]
- A9D12_02365: 5-carboxymethyl-2-hydroxymuconate isomerase

[Modules complete in this genome]
- GDP-Man biosynthesis, Fru-6P => GDP-Man (M01000)
